AGORA2 Anaerofustis stercorihominis DSM 17244: Alanine and aspartate metabolism
Organism: Anaerofustis stercorihominis DSM 17244
7 reactions and 12 genes.

- L-alanine <-> D-alanine in the cytosol. Alanine Racemase (EC 5.1.1.1), encoded by 445971.6.1220.peg. Rhea 20252; KEGG R00401; MetaNetX MNXR95693.
- 2 D-alanine + ATP -> ADP + D-Alanyl-D-alanine + H+ + phosphate in the cytosol. D-alanine--D-alanine ligase (EC 6.3.2.4), encoded by 6666666.58838.peg.1189 or 6666666.58838.peg.1009. MetaNetX MNXR614.
- L-asparagine + H2O -> L-aspartate + Ammonium in the cytosol. L-Asparagine Amidohydrolase / Cyanoamino Acid Metabolism / Nitrogen Metabolism Ec:3.5.1.1 Ec:3.5.1.38, encoded by 445971.6.160_16.peg. MetaNetX MNXR81754.
- L-aspartate + ATP + L-citrulline -> AMP + N(omega)-(L-Arginino)succinate + H+ + Diphosphate in the cytosol. Argininosuccinate Synthase (EC 6.3.4.5), encoded by 445971.6.1016_23.peg. Rhea 10935; KEGG R01954; MetaNetX MNXR95949.
- N(omega)-(L-Arginino)succinate <-> L-arginine + Fumarate in the cytosol. Argininosuccinate Lyase (EC 4.3.2.1), encoded by 445971.6.1013_26.peg or 445971.6.42_25.peg. Rhea 24023; KEGG R01086; MetaNetX MNXR95948.
- L-aspartate -> Fumarate + Ammonium in the cytosol. L-aspartase (EC 4.3.1.1), encoded by 6666666.58838.peg.1118 or 6666666.58838.peg.1529. Rhea 16604; KEGG R00490; MetaNetX MNXR96099.
- 2-Oxoglutarate + L-aspartate <-> L-glutamate + Oxaloacetate in the cytosol. Aspartate Transaminase (EC 2.6.1.1), encoded by 445971.6.1177.peg or 445971.6.1424.peg or 445971.6.41.peg. Rhea 21827; KEGG R00355; MetaNetX MNXR96079.